L-histidine biosynthesis in Alloscardovia omnicolens F0580

Class: Amino-acid biosynthesis. Proteins placed by automatic annotation (unreviewed entries).

Sub-pathway: L-histidine from 5-phospho-alpha-D-ribose 1-diphosphate
Step 1 of 9: ATP phosphoribosyltransferase (EC 2.4.2.17). Genes: hisG (HMPREF9244_01289, U1R9H7)
  1-(5-phospho-beta-D-ribosyl)-ATP + diphosphate = 5-phospho-alpha-D-ribose 1-diphosphate + ATP [RHEA:18473]
Step 2 of 9: phosphoribosyl-ATP diphosphatase (EC 3.6.1.31). Genes: hisE (HMPREF9244_01290, U1QRU3)
  1-(5-phospho-beta-D-ribosyl)-ATP + H2O = 1-(5-phospho-beta-D-ribosyl)-5'-AMP + diphosphate + H(+) [RHEA:22828]
Step 3 of 9: phosphoribosyl-AMP cyclohydrolase (EC 3.5.4.19); phosphoribosyl-ATP diphosphatase (EC 3.6.1.31). Genes: hisI (HMPREF9244_01293, U1SE44)
  1-(5-phospho-beta-D-ribosyl)-5'-AMP + H2O = 1-(5-phospho-beta-D-ribosyl)-5-[(5-phospho-beta-D-ribosylamino)methylideneamino]imidazole-4-carboxamide [RHEA:20049]
  1-(5-phospho-beta-D-ribosyl)-ATP + H2O = 1-(5-phospho-beta-D-ribosyl)-5'-AMP + diphosphate + H(+) [RHEA:22828]
Step 4 of 9: 1-(5-phosphoribosyl)-5-[(5-phosphoribosylamino)methylideneamino]imidazole-4-carboxamide isomerase (EC 5.3.1.16). Genes: hisA (HMPREF9244_01004, U1SEZ3)
  1-(5-phospho-beta-D-ribosyl)-5-[(5-phospho-beta-D-ribosylamino)methylideneamino]imidazole-4-carboxamide = 5-[(5-phospho-1-deoxy-D-ribulos-1-ylimino)methylamino]-1-(5-phospho-beta-D-ribosyl)imidazole-4-carboxamide [RHEA:15469]
Step 5 of 9: imidazole glycerol-phosphate synthase (EC 4.3.2.10). Genes: hisF (HMPREF9244_01294, U1R9I2)
  5-[(5-phospho-1-deoxy-D-ribulos-1-ylimino)methylamino]-1-(5-phospho-beta-D-ribosyl)imidazole-4-carboxamide + L-glutamine = D-erythro-1-(imidazol-4-yl)glycerol 3-phosphate + 5-amino-1-(5-phospho-beta-D-ribosyl)imidazole-4-carboxamide + L-glutamate + H(+) [RHEA:24793]
Step 5 of 9: imidazole glycerol-phosphate synthase (EC 4.3.2.10); glutaminase (EC 3.5.1.2). Genes: HMPREF9244_01003 (U1SIN3)
  5-[(5-phospho-1-deoxy-D-ribulos-1-ylimino)methylamino]-1-(5-phospho-beta-D-ribosyl)imidazole-4-carboxamide + L-glutamine = D-erythro-1-(imidazol-4-yl)glycerol 3-phosphate + 5-amino-1-(5-phospho-beta-D-ribosyl)imidazole-4-carboxamide + L-glutamate + H(+) [RHEA:24793]
  L-glutamine + H2O = L-glutamate + NH4(+) [RHEA:15889]
Step 6 of 9: imidazoleglycerol-phosphate dehydratase (EC 4.2.1.19). Genes: hisB (HMPREF9244_01001, U1QST6)
  D-erythro-1-(imidazol-4-yl)glycerol 3-phosphate = 3-(imidazol-4-yl)-2-oxopropyl phosphate + H2O [RHEA:11040]
Step 7 of 9: histidinol-phosphate transaminase (EC 2.6.1.9). Genes: hisC (HMPREF9244_01000, U1RAA6)
  L-histidinol phosphate + 2-oxoglutarate = 3-(imidazol-4-yl)-2-oxopropyl phosphate + L-glutamate [RHEA:23744]
Step 8 of 9: histidinol-phosphatase (EC 3.1.3.15). Genes: HMPREF9244_01376 (U1R7N0)
  L-histidinol phosphate + H2O = L-histidinol + phosphate [RHEA:14465]
Step 9 of 9: histidinol dehydrogenase (EC 1.1.1.23). Genes: hisD (HMPREF9244_00999, U1SEZ0)
  L-histidinol + 2 NAD(+) + H2O = L-histidine + 2 NADH + 3 H(+) [RHEA:20641]
